A KEGG organism pathway
Organism: Ketogulonicigenium vulgare Y25 (Prokaryotes > Bacteria > Alphaproteobacteria > Ketogulonicigenium)
Derived from the reference map by orthology, which does not show that the pathway is active here.

Reactions
* Acetyl-CoA => Malonyl-CoA. ATP + Acetyl-CoA + HCO3- <=> ADP + Orthophosphate + Malonyl-CoA (R00742, EC 6.4.1.2). Catalysed by acetyl-CoA/propionyl-CoA/long-chain acyl-CoA carboxylase, biotin carboxylase, biotin carboxyl carrier protein: EIO_2526.
* Malonyl-CoA + Acyl-carrier protein => Malonyl-[acyl-carrier protein]. Malonyl-CoA + Acyl-carrier protein <=> CoA + Malonyl-[acyl-carrier protein] (R01626, EC 2.3.1.39). Catalysed by [acyl-carrier-protein] S-malonyltransferase: EIO_1140.
* Very-long-chain acyl-CoA => Very-long-chain alpha-carboxyacyl-CoA. ATP + Very-long-chain acyl-CoA + HCO3- <=> ADP + Orthophosphate + Very-long-chain alpha-carboxyacyl-CoA (R13256, EC 6.4.1.-). Catalysed by acetyl-CoA/propionyl-CoA/long-chain acyl-CoA carboxylase, biotin carboxylase, biotin carboxyl carrier protein: EIO_2526.
* Apo-[acyl-carrier protein] => Acyl-carrier protein. CoA + Apo-[acyl-carrier protein] <=> Adenosine 3',5'-bisphosphate + Acyl-carrier protein (R01625, EC 2.7.8.7). Catalysed by holo-[acyl-carrier protein] synthase: acpS (EIO_0604).

Other genes on the map
* acpP (EIO_1142): acyl carrier protein [K02078]
* EIO_2028: hypothetical protein [K02078]
* acpA (EIO_2031): acyl carrier protein [K02078]

Compounds on the reference map, across all species
Acetyl-CoA; D-Glucose; Malonyl-CoA; Acyl-carrier protein; alpha,alpha-Trehalose; Malonyl-[acyl-carrier protein]; Long-chain acyl-CoA; Apo-[acyl-carrier protein]; Long-chain acyl-[acyl-carrier protein]; Very-long-chain acyl-CoA; Glucose monomycolate; Very-long-chain alpha-carboxyacyl-CoA; Long-chain 3-oxoacyl-[acyl-carrier protein]; Long-chain (3R)-3-hydroxyacyl-[acyl-carrier protein]; Long-chain trans-2-enoyl-[acyl-carrier protein]; Very-long-chain acyl-[acyl-carrier protein]; Very-long-chain 3-oxoacyl-[acyl-carrier protein]; Very-long-chain (3R)-3-hydroxyacyl-[acyl-carrier protein]; Very-long-chain trans-2-enoyl-[acyl-carrier protein]; Ultra-long-chain mono-unsaturated acyl-[acyl-carrier protein]; Ultra-long-chain mono-unsaturated 3-oxo-fatty acyl-[acyl-carrier protein]; Ultra-long-chain mono-unsaturated (3R)-3-hydroxyacyl-[acyl-carrier protein]; Ultra-long-chain mono-unsaturated trans-2-enoyl-[acyl-carrier protein]; Ultra-long-chain di-unsaturated acyl-[acyl-carrier protein]; Ultra-long-chain di-unsaturated 3-oxo-fatty acyl-[acyl-carrier protein]; Ultra-long-chain di-unsaturated (3R)-3-hydroxyacyl-[acyl-carrier protein]; Ultra-long-chain di-unsaturated trans-2-enoyl-[acyl-carrier protein]; Meromycolic acid; Meromycoloyl-[acp Pks13]; Trehalose mycolic-beta-ketoester; Trehalose monomycolate; Trehalose dimycolate; Mycolic acid; mAGP

This pathway is Mycolic acid biosynthesis - Ketogulonicigenium vulgare Y25.
KEGG pathway kvu00074
Class: Metabolism > Lipid metabolism

Mycolic acids are alpha-alkyl, beta-hydroxy long-chain fatty acids, which are essential components of the cell walls of mycobacteria and related bacteria such as Nocardia and Rhodococcus. The structures of mycolic acids are composed of a meromycolic chain and an alpha-branch. Functional groups and carbon chain lengths vary depending on the genus, species and strain levels of bacteria. Corynebacteria also synthesize mycolic acids, called corynomycolic acids, which are shorter and less modified than mycobacterial mycolic acids. In mycobacteria, the biosynthetic pathway starts with de novo synthesis and elongation of fatty acids by FAS I and FAS II, respectively. FAS II products undergo further elongation, desaturation and modification to produce meromycolic acids, while carboxylation of very-long-chain acyl-CoA further elongated by FAS I yields carboxyacyl-CoA (alpha-branch). Mycolic beta-ketoester formed by condensation of the activated meromycolic chain and the carboxylated acyl chain, upon reduction, leads to the mature mycolate, TMM (trehalose monomycolate). Mycolyltransferase (Ag85) then catalyzes the transfer of a mycolate from TMM to the cell wall arabinogalactan and to other TMMs to form mAGP and TDM (trehalose dimycolate), respectively.

Related pathways
* Fatty acid biosynthesis; Starch and sucrose metabolism; Arabinogalactan biosynthesis - Mycobacterium
